Organism: Punica granatum
Source: MapMan bin assignment (PLAZA 5.0)

Genes assigned to this bin (2):
- PGR119G1710
- PGR031G2662

MapMan bin: Redox homeostasis > ascorbate-based redox regulation > ascorbate metabolism > ascorbate transporter
Identifier: 10.5.6.3
Parent bin: Redox homeostasis > ascorbate-based redox regulation > ascorbate metabolism
